Adenosylcobalamin biosynthesis in Anoxybacillus pushchinoensis

Class: Cofactor biosynthesis. Proteins placed by automatic annotation (unreviewed entries).

Sub-pathway: cob(II)yrinate a,c-diamide from sirohydrochlorin (anaerobic route)
Step 6 of 10: cobalt-precorrin-5B (C(1))-methyltransferase (EC 2.1.1.195). Genes: cbiD (SAMN05216169_101627, A0A1I0T7Y0)
  Co-precorrin-5B + S-adenosyl-L-methionine = Co-precorrin-6A + S-adenosyl-L-homocysteine [RHEA:26285]
Step 10 of 10: cobyrinate a,c-diamide synthase (glutamine-hydrolyzing) (EC 6.3.5.11). Genes: cbiA (SAMN05216169_101632, A0A1I0T809)
  cob(II)yrinate + 2 L-glutamine + 2 ATP + 2 H2O = cob(II)yrinate a,c diamide + 2 L-glutamate + 2 ADP + 2 phosphate + 2 H(+) [RHEA:26289]

Sub-pathway: adenosylcobalamin from cob(II)yrinate a,c-diamide
Step 2 of 7: corrinoid adenosyltransferase (EC 2.5.1.17). Genes: SAMN05216169_100470 (A0A1I0SP31)
  2 cob(II)alamin + reduced [electron-transfer flavoprotein] + 2 ATP = 2 adenosylcob(III)alamin + 2 triphosphate + oxidized [electron-transfer flavoprotein] + 3 H(+) [RHEA:28671]
  2 cob(II)yrinate a,c diamide + reduced [electron-transfer flavoprotein] + 2 ATP = 2 adenosylcob(III)yrinate a,c-diamide + 2 triphosphate + oxidized [electron-transfer flavoprotein] + 3 H(+) [RHEA:11528]
Step 5 of 7: adenosylcobinamide-phosphate guanylyltransferase (EC 2.7.7.62); adenosylcobinamide kinase (EC 2.7.1.156). Genes: SAMN05216169_100474 (A0A1I0SP18)
  adenosylcob(III)inamide phosphate + GTP + H(+) = adenosylcob(III)inamide-GDP + diphosphate [RHEA:22712]
  adenosylcob(III)inamide + ATP = adenosylcob(III)inamide phosphate + ADP + H(+) [RHEA:15769]
  adenosylcob(III)inamide + GTP = adenosylcob(III)inamide phosphate + GDP + H(+) [RHEA:15765]
Step 7 of 7: adenosylcobinamide-GDP ribazoletransferase (EC 2.7.8.26). Genes: cobS (SAMN05216169_100473, A0A1I0SPC8)
  alpha-ribazole 5'-phosphate + adenosylcob(III)inamide-GDP = adenosylcob(III)alamin 5'-phosphate + GMP + H(+) [RHEA:23560]
  alpha-ribazole + adenosylcob(III)inamide-GDP = adenosylcob(III)alamin + GMP + H(+) [RHEA:16049]

Not placed at a step:
Member: threonine-phosphate decarboxylase (EC 4.1.1.81). Genes: SAMN05216169_100475 (A0A1I0SPD9)
  O-phospho-L-threonine + H(+) = (R)-1-aminopropan-2-yl phosphate + CO2 [RHEA:11492]
Other members. Genes: SAMN05216169_100471 (A0A1I0SNZ7), cobD (SAMN05216169_100476, A0A1I0SP87), SAMN05216169_101625 (A0A1I0T7L2), SAMN05216169_101628 (A0A1I0T7N1), cbiM (SAMN05216169_101619, A0A1I0T7P7), SAMN05216169_101629 (A0A1I0T7Q1), SAMN05216169_101630 (A0A1I0T7S1), SAMN05216169_101626 (A0A1I0T7T7), cbiN (SAMN05216169_101620, A0A1I0T7U1), SAMN05216169_101623 (A0A1I0T859), cobQ (SAMN05216169_101633, A0A1I0T8B6)
